A KEGG organism pathway
Organism: Bacillus mycoides WSBC 10204 (Prokaryotes > Bacteria > Bacilli > Bacillus)
Projected from a reference pathway through KEGG orthologs, so not all of it need apply to this organism.

Interactions and regulation (reference wiring, genes placed by orthology):
* luxS is linked to R-THMF (relation type not given).
* R-THMF is linked to lsrR (relation type not given).
* lsrR represses expression of lsrA, lsrB, lsrC, lsrD, lsrF, lsrK and lsrR.
* spo0F activates spo0A by phosphorylation.
* spo0B activates spo0A by phosphorylation.
* papR is linked to plcR via PapR peptide.
* plcR induces expression of plcR, papR, plc/plc2, hblA group (hblA, hblA2, hblC, hblC2, hblD, hblD2, bwei_1970 [hblAB]), nheA group (nheA, nheA2, nheC, nheB, nheC2, nheB2), nprB and bwei_5004 [nprR].
* bwei_5003 [nprX] is linked to bwei_5004 [nprR] via NprX peptide.

Genes:
* luxS (bwei_0090): S-ribosylhomocysteine lyase [K07173; EC 4.4.1.21]
* hfq2 (bwei_1253): RNA chaperone Hfq [K03666]
* hfq1 (bwei_3362): RNA chaperone Hfq [K03666]
* hfq3 (bwei_5763): RNA chaperone Hfq [K03666]
* trpE (bwei_3765): anthranilate synthase component I [K01657; EC 4.1.3.27]
* trpGD (bwei_3764): Anthranilate synthase, amidotransferase component [K01658; EC 4.1.3.27]
* lsrB (bwei_2052): autoinducer 2-binding protein lsrB [K10555]
* lsrC (bwei_2050): Autoinducer 2 (AI-2) ABC transport system, membrane channel protein LsrC [K10556]
* lsrD (bwei_2051): Autoinducer 2 (AI-2) ABC transport system, membrane channel protein LsrD [K10557]
* lsrA (bwei_2049): ABC transporter (Autoinducer 2 import ATP-binding protein LsrA) [K10558]
* lsrK (bwei_2047): autoinducer 2 kinase LsrK [K11216; EC 2.7.1.189]
* lsrR (bwei_2048): Transcriptional regulator lsrR [K11531]
* lsrF (bwei_2045): Autoinducer 2 (AI-2) aldolase LsrF [K08321; EC 2.3.1.245]
* braC (bwei_3085): Branched-chain amino acid ABC transporter, amino acid-binding protein [K01999]
* livH (bwei_3082): High-affinity branched-chain amino acid transport system permease protein LivH [K01997]
* livM (bwei_3081): Branched-chain amino acid transport system permease protein LivM [K01998]
* livG (bwei_3084): Branched-chain amino acid transport ATP-binding protein LivG [K01995]
* livF (bwei_3083): Branched-chain amino acid transport ATP-binding protein LivF [K01996]
* aiiA (bwei_1484): N-acyl homoserine lactonase [K13075; EC 3.1.1.81]
* fadD1 (bwei_0371): Long-chain-fatty-acid--CoA ligase [K01897; EC 6.2.1.3]
* fadD3 (bwei_3905): Long-chain-fatty-acid--CoA ligase [K01897; EC 6.2.1.3]
* ribD (bwei_0839): riboflavin biosynthesis protein RibD [K11752; EC 3.5.4.26, 1.1.1.193]
* bwei_1487: hypothetical protein [K09936]
* bwei_2631: hypothetical protein [K09936]
* bwei_2633: hypothetical protein [K09936]
* alv (bwei_4676): alveolysin [K11031]
* llrF1 (bwei_5033): Two component response regulator LlrF [K14983]
* bwei_1368: Oligopeptide ABC transporter, periplasmic oligopeptide-binding protein OppA [K15580]
* bwei_1369: Oligopeptide ABC transporter, periplasmic oligopeptide-binding protein OppA [K15580]
* bwei_1371: Oligopeptide ABC transporter, periplasmic oligopeptide-binding protein OppA [K15580]
* bwei_2182: Oligopeptide ABC transporter, oligopeptide-binding protein [K15580]
* bwei_2985: Oligopeptide ABC transporter, oligopeptide-binding protein [K15580]
* bwei_3162: Oligopeptide transporter, periplasmic-binding protein [K15580]
* bwei_3821: Oligopeptide ABC transporter, oligopeptide-binding protein oppA [K15580]
* bwei_5544: bacterial extracellular solute-binding s, 5 Middle family protein [K15580]
* bwei_5547: bacterial extracellular solute-binding s, 5 Middle family protein [K15580]
* bwei_3820: Oligopeptide transport system permease protein oppB [K15581]
* bwei_3819: Oligopeptide ABC transporter, permease protein [K15582]
* bwei_3818: Oligopeptide transport ATP-binding protein oppD [K15583]
* bwei_3817: Oligopeptide ABC transporter, ATP-binding protein OppF [K10823]
* lagD2 (bwei_5755): lactococcin-G-processing and transport ATP-binding protein LagD [K20344]
* lagD1 (bwei_5839): lactococcin-G-processing and transport ATP-binding protein LagD [K20344]
* bwei_5756: hlyD secretion family protein [K20345]
* bwei_3815: Oligopeptide ABC transporter, oligopeptide-binding protein [K02035]
* bwei_4098: bacterial extracellular solute-binding s, 5 Middle family protein [K02035]
* oppA (bwei_4942): bacterial extracellular solute-binding s, 5 Middle family protein [K02035]
* bwei_5511: bacterial extracellular solute-binding s, 5 Middle family protein [K02035]
* bwei_5543: bacterial extracellular solute-binding s, 5 Middle family protein [K02035]
* oppB (bwei_2643): Oligopeptide transport system permease protein oppB [K02033]
* bwei_4097: binding--dependent transport system inner membrane component family protein [K02033]
* bwei_4198: Oligopeptide transport system permease protein oppB [K02033]
* bwei_4940: binding--dependent transport system inner membrane component family protein [K02033]
* bwei_5510: binding--dependent transport system inner membrane component family protein [K02033]
* bwei_5551: Oligopeptide transport system permease protein oppB [K02033]
* bwei_2642: Oligopeptide transport system permease protein oppC [K02034]
* bwei_2775: binding--dependent transport system inner membrane component family protein [K02034]
* bwei_2825: putative transport protein [K02034]
* bwei_4096: binding--dependent transport system inner membrane component family protein [K02034]
* bwei_4197: Oligopeptide transport system permease protein oppC [K02034]
* oppC (bwei_4941): N-terminal TM domain of oligopeptide transport permease C family protein [K02034]
* bwei_5509: N-terminal TM domain of oligopeptide transport permease C family protein [K02034]
* bwei_5550: Oligopeptide transport system permease protein oppC [K02034]
* bwei_4095: oligopeptide/dipeptide ABC transporter, ATP-binding , C-terminal domain protein [K02031]
* oppD (bwei_4938): oligopeptide/dipeptide ABC transporter, ATP-binding , C-terminal domain protein [K02031]
* bwei_5508: oligopeptide/dipeptide ABC transporter, ATP-binding , C-terminal domain protein [K02031]
* bwei_5549: oligopeptide/dipeptide ABC transporter, ATP-binding , C-terminal domain protein [K02031]
* oppF (bwei_4094): oligopeptide/dipeptide ABC transporter, ATP-binding , C-terminal domain protein [K02032]
* bwei_4939: Oligopeptide transport ATP-binding protein OppF [K02032]
* bwei_5507: oligopeptide/dipeptide ABC transporter, ATP-binding , C-terminal domain protein [K02032]
* bwei_5548: Oligopeptide ABC transporter, ATP-binding protein OppF [K02032]
* bwei_4286: membrane insertase, YidC/Oxa1 family domain protein [K03217]
* yidC (bwei_4745): membrane insertase, YidC/Oxa1 family domain protein [K03217]
* comK1 (bwei_3873): Competence transcription factor comK [K02250]
* comK2 (bwei_4537): Competence transcription factor ComK [K02250]
* secDF (bwei_0528): protein translocase subunit SecDF [K12257]
* secE (bwei_5598): preprotein translocase, SecE subunit [K03073]
* secG (bwei_4667): preprotein translocase, SecG subunit [K03075]
* secY (bwei_2427): preprotein translocase, SecY subunit [K03076]
* bwei_5634: preprotein translocase, SecY subunit [K03076]
* yajC (bwei_0523): preprotein translocase, YajC subunit [K03210]
* secA (bwei_4124): preprotein translocase, SecA subunit [K03070; EC 7.4.2.8]
* bwei_4603: preprotein translocase, SecA subunit [K03070; EC 7.4.2.8]
* ftsY (bwei_1110): signal recognition particle-docking protein FtsY [K03110]
* ffh (bwei_1112): signal recognition particle protein [K03106; EC 3.6.5.4]
* rapF (bwei_4028): Response regulator aspartate phosphatase [K06361; EC 3.1.-.-]
* spo0F (bwei_4441): sporulation initiation phosphotransferase F [K02490]
* spo0B (bwei_0499): sporulation initiation phosphotransferase Spo0B [K06375; EC 2.7.-.-]
* spo0A (bwei_0766): sporulation transcription factor Spo0A [K07699]
* papR (bwei_4428): PlcR activating protein PapR family protein [K20390]
* nprB (bwei_4725): Bacillolysin [K08777; EC 3.4.24.-]
* plcR (bwei_4427): Transcriptional regulator, PlcR [K20391]
* plc (bwei_4921): phospholipase C [K01114; EC 3.1.4.3]
* plc2 (bwei_5379): phospholipase C [K01114; EC 3.1.4.3]
* hblA (bwei_1968): Hemolysin BL-binding component [K11035]
* bwei_1970: Hemolysin BL-binding component domain protein [K11035]
* hblA2 (bwei_2504): Hemolysin BL-binding component [K11035]
* hblC (bwei_1966): Hemolysin BL lytic component L2 [K11036]
* hblC2 (bwei_2506): Hemolysin BL lytic component L2 [K11036]
* hblD (bwei_1967): Hemolysin BL lytic component L1 [K11037]
* hblD2 (bwei_2505): Hemolysin BL lytic component L1 [K11037]
* nheA (bwei_3146): Hemolytic enterotoxin NheA [K11033]
* nheA2 (bwei_5368): Hemolytic enterotoxin NheA [K11033]
* nheC (bwei_3144): Hemolytic enterotoxin NheC [K11034]
* nheB (bwei_3145): Hemolytic enterotoxin NheB [K11034]
* nheC2 (bwei_5366): Hemolytic enterotoxin NheC [K11034]
* nheB2 (bwei_5367): Hemolytic enterotoxin NheB [K11034]
* bwei_5004: helix-turn-helix family protein [K20480]
* bwei_5003: hypothetical protein [K20481]

Compounds on the reference map, across all species:
Oxygen; Orthophosphate; Sulfate; Succinate semialdehyde; 4-Aminobutanoate; L-Noradrenaline; L-Adrenaline; L-Fucose; N-Butyryl-L-homoserine lactone; N-(3-Oxooctanoyl)homoserine lactone; N-Heptanoylhomoserine lactone; N-(3-Hydroxy-7-cis-tetradecenoyl)homoserine lactone; 2-Heptyl-3-hydroxy-quinolone; AI-2; 3',5'-Cyclic diGMP; CAI-1; N-Acyl-L-homoserine lactone; cis-11-Methyl-2-dodecenoic acid; 2-Heptyl-4(1H)-quinolone; N-(4-Coumaroyl)-L-homoserine lactone; (4S)-4-Hydroxy-5-phosphooxypentane-2,3-dione; N-(3-Hydroxybutanoyl)-L-homoserine lactone; N-Hexanoyl-L-homoserine lactone; N-(3-Oxohexanoyl)-L-homoserine lactone; N-Octanoyl-L-homoserine lactone; N-3-Hydroxyoctanoyl-L-homoserine lactone; N-3-Oxo-dodecanoyl-L-homoserine lactone; cis-2-Dodecenoic acid; AIP-1; CSP; CSP; Blp; SHP2; SHP3; cCF10; iCF10; cAD1; iAD1; ComX pheromone; PhrA pentapeptide; PhrC pentapeptide; PhrE pentapeptide; PhrF pentapeptide; PhrG pentapeptide; PhrH pentapeptide; PhrK pentapeptide; NprX peptide; PapR peptide; AIP-2; AIP-3; AIP-4; AgrD peptide; AgrD1 peptide; GBAP; R-THMF

Name of this pathway: Quorum sensing - Bacillus mycoides WSBC 10204
KEGG pathway bww02024
Class: Cellular Processes > Cellular community - prokaryotes

Quorum sensing (QS) is a regulatory system that allows bacteria to share information about cell density and adjust gene expression accordingly. All QS bacteria produce and release chemical signal molecules called autoinducers (AIs) that increase in concentration as a function of cell density. The most commonly studied AIs belong to one of the following three categories: acylated homoserine lactones, also referred to as AI-1, used by Gram-negative bacteria; peptide signals, used by Gram-positive bacteria; and AI-2, used by both Gram-negative and Gram-positive bacteria. QS can be divided into at least 4 steps: production of AIs by the bacterial cell; release of AIs, either actively or passively, into the surrounding environment; recognition of AIs by specific receptors; and leading to changes in gene regulation once they exceed a threshold concentration. The processes controlled by QS include virulence, competence, conjugation, antibiotic production, motility, sporulation, and biofilm formation.

Related pathways:
* Flagellar assembly
